EMBL GEMs Chlamydophila pneumoniae CWL029: Purine and Pyrimidine Biosynthesis
Organism: Chlamydophila pneumoniae CWL029
6 reactions and 4 genes.
The model file names no subsystems; reactions are grouped by the subsystem or pathway that their identifiers have in BiGG, VMH, KEGG or MetaCyc, so a group may be only a fragment of its pathway.

1. CTP synthase (glutamine), EC 6.3.4.2
   ATP + L-Glutamine + H2O + UTP => ADP + CTP + L-Glutamate + 2 H+ + Phosphate  (cytosol)
   Genes: NP_224445.1

2. IMP dehydrogenase, EC 1.1.1.205
   H2O + IMP + NAD+ => H+ + NADH + Xanthosine 5'-phosphate  (cytosol)

3. GMP synthase, EC 6.3.5.2
   ATP + L-Glutamine + H2O + Xanthosine 5'-phosphate => AMP + L-Glutamate + GMP + 2 H+ + Diphosphate  (cytosol)
   Genes: NP_224379.1

4. Guanylate kinase  GMPdATP, EC 2.7.4.8
   DATP + GMP <=> DADP + GDP  (cytosol)
   Genes: NP_224328.1

5. Orotidine-5'-phosphate decarboxylase, EC 4.1.1.23
   H+ + Orotidine 5'-phosphate => CO2 + UMP  (cytosol)
   Genes: NP_224804.1

6. Orotate phosphoribosyltransferase, EC 2.4.2.10
   Orotidine 5'-phosphate + Diphosphate <=> Orotate + 5-Phospho-alpha-D-ribose 1-diphosphate  (cytosol)
   Genes: NP_224804.1

Genes: NP_224445.1, NP_224328.1, NP_224379.1, NP_224804.1